Cytoplasmic aconitate hydratase (ACO1, UniProt Q0VCU1)

Organism: Bos taurus
EC: 4.2.1.3

Function:
Iron sensor. Binds a 4Fe-4S cluster and functions as aconitase when cellular iron levels are high. Functions as mRNA binding protein that regulates uptake, sequestration and utilization of iron when cellular iron levels are low. Binds to iron-responsive elements (IRES) in target mRNA species when iron levels are low. Binding of a 4Fe-4S cluster precludes RNA binding (By similarity).

Reactions catalysed:
Citric acid => Isocitric acid